RNA processing > organelle machinery > RNA modification > C-to-U RNA editing > PPR-type RNA editing factor activities > RNA editing factor (OTP72)
Manihot esculenta, MapMan bin assignment (MapMan store resource 540)

Identifier: 16.6.2.2.4.26
Parent bin: RNA processing > organelle machinery > RNA modification > C-to-U RNA editing > PPR-type RNA editing factor activities

Genes assigned to this bin (1):
- LOC110604762 (pentatricopeptide repeat-containing protein At3g13880)
